Organism: Magnolia biondii
Source: MapMan bin assignment (PLAZA 5.0)

Genes assigned to this bin (2):
- MBI15_g27849_MAGBIO
- MBI16_g18211_MAGBIO

MapMan bin: RNA processing > RNA surveillance > exosome complex > associated co-factor activities > SUPERKILLER (SKI) regulation complex > component SKI8/VIP3
Identifier: 16.4.1.2.6.3
Parent bin: RNA processing > RNA surveillance > exosome complex > associated co-factor activities > SUPERKILLER (SKI) regulation complex
